alpha-Linolenic acid metabolism - Cellulomonas gilvus
KEGG pathway cga00592
Organism: Cellulomonas gilvus (Prokaryotes > Bacteria > Actinomycetota > Cellulomonas)
Projected from a reference pathway through KEGG orthologs, so not all of it need apply to this organism.
Only part of this genome's gene assignments is listed here.
Class: Metabolism > Lipid metabolism

## Reactions
- OPC8-CoA => trans-2-Enoyl-OPC8-CoA. OPC8-CoA + FAD <=> trans-2-Enoyl-OPC8-CoA + FADH2 (R07888, EC 1.3.3.6). Catalysed by acyl-CoA oxidase: Celgi_2729.
- 3-Oxo-OPC8-CoA => OPC6-CoA. OPC6-CoA + Acetyl-CoA <=> CoA + 3-Oxo-OPC8-CoA (R07891, EC 2.3.1.16). Catalysed by acetyl-CoA acyltransferase: Celgi_1484.
- OPC6-CoA => trans-2-Enoyl-OPC6-CoA. OPC6-CoA + FAD <=> trans-2-Enoyl-OPC6-CoA + FADH2 (R07892, EC 1.3.3.6). Catalysed by acyl-CoA oxidase: Celgi_2729.
- 3-Oxo-OPC6-CoA => OPC4-CoA. OPC4-CoA + Acetyl-CoA <=> CoA + 3-Oxo-OPC6-CoA (R07895, EC 2.3.1.16). Catalysed by acetyl-CoA acyltransferase: Celgi_1484.
- OPC4-CoA => trans-2-Enoyl-OPC4-CoA. OPC4-CoA + FAD <=> trans-2-Enoyl-OPC4-CoA + FADH2 (R07896, EC 1.3.3.6). Catalysed by acyl-CoA oxidase: Celgi_2729.
- 3-Oxo-OPC4-CoA => (+)-7-Isojasmonic acid CoA. (+)-7-Isojasmonic acid CoA + Acetyl-CoA <=> CoA + 3-Oxo-OPC4-CoA (R07899, EC 2.3.1.16). Catalysed by acetyl-CoA acyltransferase: Celgi_1484.
